Organism: Nitrosovibrio tenuis. Proteins placed by automatic annotation (unreviewed entries).

Sub-pathway: L-serine from 3-phospho-D-glycerate
Step 2 of 3: phosphoserine transaminase (EC 2.6.1.52). Genes: serC (SAMN05216387_10373, A0A1H7K2G9)
  O-phospho-L-serine + 2-oxoglutarate = 3-phosphooxypyruvate + L-glutamate [RHEA:14329]
  4-(phosphooxy)-L-threonine + 2-oxoglutarate = (R)-3-hydroxy-2-oxo-4-phosphooxybutanoate + L-glutamate [RHEA:16573]
Step 3 of 3: phosphoserine phosphatase (EC 3.1.3.3). Genes: SAMN05216387_101352 (A0A1H7GS23)
  O-phospho-D-serine + H2O = D-serine + phosphate [RHEA:24873]
  O-phospho-L-serine + H2O = L-serine + phosphate [RHEA:21208]

Pathway: L-serine biosynthesis (amino-acid biosynthesis) in Nitrosovibrio tenuis.
